Organism: Methanothermus fervidus DSM 2088. Proteins placed by automatic annotation (unreviewed entries).

Member: acetylornithine transaminase (EC 2.6.1.11). Genes: argD (Mfer_0532, E3GYF0)
  N(2)-acetyl-L-ornithine + 2-oxoglutarate = N-acetyl-L-glutamate 5-semialdehyde + L-glutamate [RHEA:18049]

Pathway: L-proline biosynthesis (amino-acid biosynthesis) in Methanothermus fervidus DSM 2088.
